Stenotrophomonas maltophilia 291

Carbohydrate-active enzymes of this genome, by CAZy family (locus or protein name [GenBank protein]).
Taxonomy ID: 40324
Lineage: cellular organisms; Bacteria; Pseudomonadati; Pseudomonadota; Gammaproteobacteria; Lysobacterales; Lysobacteraceae; Stenotrophomonas; group; Stenotrophomonas maltophilia
Glycoside Hydrolases (GH) in 36 proteins; GlycosylTransferases (GT) in 34 proteins; Polysaccharide Lyases (PL) in 1 proteins; Carbohydrate Esterases (CE) in 4 proteins; Auxiliary Activitys (AA) in 2 proteins; Carbohydrate-Binding Modules (CBM) in 12 proteins

GH2 (1): EGM71_09400 [QDL27948.1]
GH3 (3): EGM71_12230 [QDL28480.1]; EGM71_01855 [QDL26557.1]; EGM71_15285 [QDL29043.1]
GH13 (2): EGM71_05340 [QDL27201.1]; EGM71_05315 [QDL27197.1]
GH15 (1): EGM71_16255 [QDL30237.1]
GH18 (1): EGM71_14430 [QDL28884.1]
GH19 (2): EGM71_13165 [QDL28648.1]; EGM71_12645 [QDL28552.1]
GH20 (1): EGM71_17615 [QDL29479.1]
GH23 (4): EGM71_07070 [QDL27527.1]; EGM71_18380 [QDL29625.1]; EGM71_17540 [QDL29464.1]; EGM71_02200 [QDL26623.1]
GH23+CBM50 (2): EGM71_14705 [QDL28936.1]; EGM71_04465 [QDL27037.1]
GH24 (1): EGM71_16015 [QDL29179.1]
GH31+CBM32+CBM51 (1): EGM71_19755 [QDL29876.1]
GH73 (1): EGM71_09990 (FlgJ) [QDL28061.1]
GH92 (3): EGM71_17215 [QDL29405.1]; EGM71_09375 [QDL27943.1]; EGM71_11235 [QDL28290.1]
GH97 (1): EGM71_05325 [QDL27198.1]
GH102 (1): EGM71_00555 [QDL30101.1]
GH103 (2): EGM71_20715 [QDL30051.1]; EGM71_17720 (MltB) [QDL29500.1]
GH109 (1): EGM71_19745 [QDL30265.1]
GH144 (1): EGM71_13740 [QDL28759.1]
GH186 (1): EGM71_00210 [QDL26254.1]
GHnc (4): EGM71_00750 [QDL30106.1]; EGM71_12705 [QDL28560.1]; EGM71_04720 (MltG) [QDL27085.1]; EGM71_17715 [QDL29499.1]
GT2 (11): EGM71_02780 [QDL26735.1]; EGM71_18145 (MdoH) [QDL29582.1]; EGM71_02650 [QDL26709.1]; EGM71_20300 [QDL29977.1]; EGM71_15925 [QDL29162.1]; EGM71_13915 (PgaC) [QDL28791.1]; EGM71_15740 [QDL30232.1]; EGM71_20510 [QDL30015.1]; EGM71_02980 [QDL26774.1]; EGM71_00860 [QDL26373.1]; EGM71_18465 [QDL29641.1]
GT2+GT4 (1): EGM71_02660 [QDL26711.1]
GT4 (4): EGM71_17205 [QDL29403.1]; EGM71_04295 [QDL27014.1]; EGM71_02640 [QDL26707.1]; EGM71_14580 [QDL28911.1]
GT9 (1): EGM71_04505 [QDL27044.1]
GT19 (1): EGM71_06535 [QDL27429.1]
GT20 (1): EGM71_16260 (OtsA) [QDL29223.1]
GT28 (1): EGM71_03220 (MurG) [QDL26819.1]
GT30 (1): EGM71_17190 [QDL29400.1]
GT41 (1): EGM71_03765 [QDL26918.1]
GT51 (4): EGM71_16670 [QDL29301.1]; EGM71_15920 (MrcB) [QDL29161.1]; EGM71_15745 [QDL29127.1]; EGM71_15560 (PbpC) [QDL29092.1]
GT119 (3): EGM71_03215 (FtsW) [QDL26818.1]; EGM71_17730 (RodA) [QDL29502.1]; EGM71_17725 (RodA) [QDL29501.1]
GT121 (2): EGM71_18470 [QDL29642.1]; EGM71_17200 [QDL29402.1]
GTnc (2): EGM71_03025 [QDL26783.1]; EGM71_02975 [QDL26773.1]
PL5 (1): EGM71_06450 [QDL27413.1]
CE4+GH153 (1): EGM71_13910 (PgaB) [QDL28790.1]
CE9 (2): EGM71_19780 (NagA) [QDL29880.1]; EGM71_17585 (NagA) [QDL29473.1]
CE11 (1): EGM71_03250 [QDL26825.1]
AA10+CBM73 (2): EGM71_20085 [QDL29938.1]; EGM71_20080 [QDL29937.1]
CBM12+GH18 (1): EGM71_02895 [QDL26757.1]
CBM32 (1): EGM71_08940 [QDL27865.1]
CBM50 (4): EGM71_15030 [QDL28994.1]; EGM71_18495 [QDL29647.1]; EGM71_07680 [QDL27633.1]; EGM71_18950 [QDL29733.1]